# Pyrimidine metabolism - Frieseomelitta varia
KEGG pathway fvi00240
Organism: Frieseomelitta varia (Eukaryotes > Animals > Insects > Hymenoptera)
The steps and any description are KEGG's general ones. This genome's genes are matched to them by orthology.
Class: Metabolism > Nucleotide metabolism

## Pyrimidine degradation, uracil => beta-alanine, thymine => 3-aminoisobutanoate (module M00046, complete in this genome)
1) Uracil <=> 5,6-Dihydrouracil. 5,6-Dihydrouracil + NADP+ <=> Uracil + NADPH + H+ (R00978, EC 1.3.1.2). Catalysed by dihydropyrimidine dehydrogenase (NADP+): su(r) (122528194).
2) 5,6-Dihydrouracil <=> 3-Ureidopropionate. 5,6-Dihydrouracil + H2O <=> 3-Ureidopropionate (R02269, EC 3.5.2.2). Catalysed by dihydropyrimidinase: CRMP (122534967).
3) 3-Ureidopropionate => beta-Alanine. 3-Ureidopropionate + H2O <=> beta-Alanine + CO2 + Ammonia (R00905, EC 3.5.1.6). Catalysed by beta-ureidopropionase: pyd3 (122527123).
4) New starting compound: Thymine <=> (R)-5,6-Dihydrothymine. (R)-5,6-Dihydrothymine + NADP+ <=> Thymine + NADPH + H+ (R01415, EC 1.3.1.2). Catalysed by dihydropyrimidine dehydrogenase (NADP+): su(r).
5) (R)-5,6-Dihydrothymine <=> (R)-3-Ureidoisobutyrate. (R)-5,6-Dihydrothymine + H2O <=> (R)-3-Ureidoisobutyrate (R03055, EC 3.5.2.2). Catalysed by dihydropyrimidinase: CRMP.
6) (R)-3-Ureidoisobutyrate => (R)-3-Amino-2-methylpropanoate. (R)-3-Ureidoisobutyrate + H2O <=> (R)-3-Amino-2-methylpropanoate + CO2 + Ammonia (R04666, EC 3.5.1.6). Catalysed by beta-ureidopropionase: pyd3.

## Pyrimidine ribonucleotide biosynthesis, UMP => UDP/UTP,CDP/CTP (module M00052, complete in this genome)
1) UMP <=> UDP. ATP + UMP <=> ADP + UDP (R00158, EC 2.7.4.14). Catalysed by UMP-CMP kinase: Dak1 (122535179).
2) UDP <=> UTP. ATP + UDP <=> ADP + UTP (R00156, EC 2.7.4.6). Catalysed by nucleoside-diphosphate kinase: nmdyn-D7 (122538143), nmdyn-D6 (122531143), awd (122528289).
3) UTP => CTP. ATP + UTP + Ammonia <=> ADP + Orthophosphate + CTP (R00571, EC 6.3.4.2). Catalysed by CTP synthase: Ctps (122531025). Alternatively: ATP + UTP + L-Glutamine + H2O <=> ADP + Orthophosphate + CTP + L-Glutamate (R00573, EC 6.3.4.2). Catalysed by CTP synthase: Ctps.
4) CTP <=> CDP. ATP + CDP <=> ADP + CTP (R00570, EC 2.7.4.6). Catalysed by nucleoside-diphosphate kinase: nmdyn-D7, nmdyn-D6, awd.

## Deoxyribonucleotide biosynthesis, ADP/GDP/CDP/UDP => dATP/dGTP/dCTP/dUTP (module M00053, complete in this genome)
1) ADP => dADP. dADP + Thioredoxin disulfide + H2O <=> Thioredoxin + ADP (R02017, EC 1.17.4.1). Catalysed by ribonucleoside-diphosphate reductase subunit M1: RnrL (122536708); ribonucleoside-diphosphate reductase subunit M2: RnrS (122538646).
2) dADP => dATP. ATP + dADP <=> ADP + dATP (R01137, EC 2.7.4.6). Catalysed by nucleoside-diphosphate kinase: nmdyn-D7, nmdyn-D6, awd.
3) New starting compound: GDP => dGDP. dGDP + Thioredoxin disulfide + H2O <=> GDP + Thioredoxin (R02019, EC 1.17.4.1). Catalysed by ribonucleoside-diphosphate reductase subunit M1: RnrL; ribonucleoside-diphosphate reductase subunit M2: RnrS.
4) dGDP => dGTP. ATP + dGDP <=> ADP + dGTP (R01857, EC 2.7.4.6). Catalysed by nucleoside-diphosphate kinase: nmdyn-D7, nmdyn-D6, awd.
5) New starting compound: CDP => dCDP. dCDP + Thioredoxin disulfide + H2O <=> Thioredoxin + CDP (R02024, EC 1.17.4.1). Catalysed by ribonucleoside-diphosphate reductase subunit M1: RnrL; ribonucleoside-diphosphate reductase subunit M2: RnrS.
6) dCDP <=> dCTP. ATP + dCDP <=> ADP + dCTP (R02326, EC 2.7.4.6). Catalysed by nucleoside-diphosphate kinase: nmdyn-D7, nmdyn-D6, awd.
7) New starting compound: UDP => dUDP. dUDP + Thioredoxin disulfide + H2O <=> Thioredoxin + UDP (R02018, EC 1.17.4.1). Catalysed by ribonucleoside-diphosphate reductase subunit M1: RnrL; ribonucleoside-diphosphate reductase subunit M2: RnrS.
8) dUDP <=> dUTP. ATP + dUDP <=> ADP + dUTP (R02331, EC 2.7.4.6). Catalysed by nucleoside-diphosphate kinase: nmdyn-D7, nmdyn-D6, awd.

## De novo pyrimidine biosynthesis, glutamine (+ PRPP) => UMP (module M00051, partly present)
1) L-Glutamine => Carbamoyl phosphate. 2 ATP + L-Glutamine + HCO3- + H2O <=> 2 ADP + Orthophosphate + L-Glutamate + Carbamoyl phosphate (R00575, EC 6.3.5.5). Catalysed by carbamoyl-phosphate synthase / aspartate carbamoyltransferase / dihydroorotase: rudimentary (122529387).
2) Carbamoyl phosphate => N-Carbamoyl-L-aspartate. Carbamoyl phosphate + L-Aspartate <=> Orthophosphate + N-Carbamoyl-L-aspartate (R01397, EC 2.1.3.2). Catalysed by carbamoyl-phosphate synthase / aspartate carbamoyltransferase / dihydroorotase: rudimentary.
3) N-Carbamoyl-L-aspartate <=> (S)-Dihydroorotate. (S)-Dihydroorotate + H2O <=> N-Carbamoyl-L-aspartate (R01993, EC 3.5.2.3). Catalysed by carbamoyl-phosphate synthase / aspartate carbamoyltransferase / dihydroorotase: rudimentary.
4) (S)-Dihydroorotate <=> Orotate. (S)-Dihydroorotate + Quinone <=> Orotate + Hydroquinone (R01868, EC 1.3.5.2). Catalysed by dihydroorotate dehydrogenase: Dhod (122537390).
5) Orotate + 5-Phospho-alpha-D-ribose 1-diphosphate <=> Orotidine 5'-phosphate. Orotidine 5'-phosphate + Diphosphate <=> Orotate + 5-Phospho-alpha-D-ribose 1-diphosphate (R01870, EC 2.4.2.10). Catalysed by uridine monophosphate synthetase: r-l (122532258).
6) Orotidine 5'-phosphate => UMP. Orotidine 5'-phosphate <=> UMP + CO2 (R00965, EC 4.1.1.23). Catalysed by uridine monophosphate synthetase: r-l.

## Pyrimidine deoxyribonucleotide biosynthesis, UDP => dTTP (module M00938, partly present)
1) UDP => dUDP. Reaction R02018 (RnrL, RnrS), as in step 7 of module M00053.
2) dUDP <=> dUTP. Reaction R02331 (nmdyn-D7, nmdyn-D6, awd), as in step 8 of module M00053.
3) dUTP => dUMP. Reaction R02100. No gene is listed for this step.
4) dUMP => dTMP. dUMP + 5,10-Methylenetetrahydrofolate <=> Dihydrofolate + dTMP (R02101, EC 2.1.1.45). Catalysed by thymidylate synthase: Ts (122537255).
5) dTMP => dTDP. ATP + dTMP <=> ADP + dTDP (R02094, EC 2.7.4.9). Catalysed by dTMP kinase: 122527626.
6) dTDP <=> dTTP. ATP + dTDP <=> ADP + dTTP (R02093, EC 2.7.4.6). Catalysed by nucleoside-diphosphate kinase: nmdyn-D7, nmdyn-D6, awd.

## Further reactions
- UMP => Uridine. UMP + H2O <=> Uridine + Orthophosphate (R00963, EC 3.1.3.5). Catalysed by 5'-nucleotidase: Nt5b (122535119); 5'-nucleotidase: 122539157.
- Uridine => UMP. ATP + Uridine <=> ADP + UMP (R00964, EC 2.7.1.48). Catalysed by uridine kinase: l(2)k01209 (122530025), Uck (122535616).
- Uracil <=> Pseudouridine 5'-phosphate. Uracil + D-Ribose 5-phosphate <=> Pseudouridine 5'-phosphate + H2O (R01055, EC 4.2.1.70). Catalysed by pseudouridylate synthase / pseudouridine kinase: 122533003.
- Uridine => UMP. UTP + Uridine <=> UDP + UMP (R00967). Catalysed by uridine kinase: l(2)k01209, Uck.
- Uridine => UMP. GTP + Uridine <=> GDP + UMP (R00968, EC 2.7.1.48). Catalysed by uridine kinase: l(2)k01209, Uck.
- Uridine => UMP. ITP + Uridine <=> IDP + UMP (R00970). Catalysed by uridine kinase: l(2)k01209, Uck.
- Uridine <=> Uracil. Uridine + Orthophosphate <=> Uracil + alpha-D-Ribose 1-phosphate (R01876, EC 2.4.2.3). Catalysed by uridine phosphorylase: 122536009.
- Uridine => UMP. dGTP + Uridine <=> dGDP + UMP (R01880). Catalysed by uridine kinase: l(2)k01209, Uck.
- Uridine => UMP. dTTP + Uridine <=> dTDP + UMP (R02097). Catalysed by uridine kinase: l(2)k01209, Uck.
- Uridine => UMP. dCTP + Uridine <=> dCDP + UMP (R02327). Catalysed by uridine kinase: l(2)k01209, Uck.
- Uridine => UMP. dUTP + Uridine <=> dUDP + UMP (R02332). Catalysed by uridine kinase: l(2)k01209, Uck.
- UDP => UMP. UDP + H2O <=> UMP + Orthophosphate (R00155, EC 3.6.1.6). Catalysed by ectonucleoside triphosphate diphosphohydrolase 5/6: 122536495; soluble calcium-activated nucleotidase 1: 122533241.
- dUMP => dUDP. ATP + dUMP <=> ADP + dUDP (R02098, EC 2.7.4.9). Catalysed by dTMP kinase: 122527626.
- dUMP => Deoxyuridine. dUMP + H2O <=> Deoxyuridine + Orthophosphate (R02102, EC 3.1.3.5, 3.1.3.89). Catalysed by 5'-nucleotidase: Nt5b; 5'-deoxynucleotidase: 122527291; 5'-nucleotidase: 122539157.
- Deoxyuridine => dUMP. ATP + Deoxyuridine <=> ADP + dUMP (R02099, EC 2.7.1.145). Catalysed by deoxynucleoside kinase: dnk (122537787).
- Deoxyuridine <=> Uracil. Deoxyuridine + Orthophosphate <=> Uracil + 2-Deoxy-D-ribose 1-phosphate (R02484, EC 2.4.2.3). Catalysed by uridine phosphorylase: 122536009.
- dTMP => Thymidine. dTMP + H2O <=> Thymidine + Orthophosphate (R01569, EC 3.1.3.5, 3.1.3.89). Catalysed by 5'-nucleotidase: Nt5b; 5'-deoxynucleotidase: 122527291; 5'-nucleotidase: 122539157.
- Thymidine => dTMP. ATP + Thymidine <=> ADP + dTMP (R01567, EC 2.7.1.145). Catalysed by deoxynucleoside kinase: dnk.
- Cytidine => CMP. ATP + Cytidine <=> ADP + CMP (R00513, EC 2.7.1.48). Catalysed by uridine kinase: l(2)k01209, Uck.
- CMP => Cytidine. CMP + H2O <=> Cytidine + Orthophosphate (R00511, EC 3.1.3.5, 3.1.3.91). Catalysed by 5'-nucleotidase: Nt5b; 5'-nucleotidase: 122539157; 7-methylguanosine nucleotidase: cN-IIIB (122532045).
- Cytidine => CMP. UTP + Cytidine <=> UDP + CMP (R00516). Catalysed by uridine kinase: l(2)k01209, Uck.
- CMP <=> CDP. ATP + CMP <=> ADP + CDP (R00512, EC 2.7.4.14). Catalysed by UMP-CMP kinase: Dak1.
- dCMP => dUMP. dCMP + H2O <=> dUMP + Ammonia (R01663, EC 3.5.4.12). Catalysed by dCMP deaminase: 122529788.
- dCMP => Deoxycytidine. dCMP + H2O <=> Deoxycytidine + Orthophosphate (R01664, EC 3.1.3.5, 3.1.3.89). Catalysed by 5'-nucleotidase: Nt5b; 5'-deoxynucleotidase: 122527291; 5'-nucleotidase: 122539157.
- Deoxycytidine => dCMP. ATP + Deoxycytidine <=> ADP + dCMP (R01666, EC 2.7.1.145). Catalysed by deoxynucleoside kinase: dnk.
- dCMP <=> dCDP. ATP + dCMP <=> ADP + dCDP (R01665, EC 2.7.4.14). Catalysed by UMP-CMP kinase: Dak1.
- 2'-Deoxy-5-hydroxymethylcytidine-5'-diphosphate => 2'-Deoxy-5-hydroxymethylcytidine-5'-triphosphate. 2'-Deoxy-5-hydroxymethylcytidine-5'-diphosphate + ATP <=> 2'-Deoxy-5-hydroxymethylcytidine-5'-triphosphate + ADP (R00139, EC 2.7.4.6). Catalysed by nucleoside-diphosphate kinase: nmdyn-D7, nmdyn-D6, awd.
- Deoxycytidine => Deoxyuridine. Deoxycytidine + H2O <=> Deoxyuridine + Ammonia (R02485, EC 3.5.4.5). Catalysed by cytidine deaminase: 122527040.
- Cytidine => CMP. GTP + Cytidine <=> GDP + CMP (R00517, EC 2.7.1.48). Catalysed by uridine kinase: l(2)k01209, Uck.
- Cytidine => CMP. dATP + Cytidine <=> dADP + CMP (R01548). Catalysed by uridine kinase: l(2)k01209, Uck.
- Cytidine => Uridine. Cytidine + H2O <=> Uridine + Ammonia (R01878, EC 3.5.4.5). Catalysed by cytidine deaminase: 122527040.
- Cytidine => CMP. dGTP + Cytidine <=> dGDP + CMP (R02091). Catalysed by uridine kinase: l(2)k01209, Uck.
- Cytidine => CMP. dCTP + Cytidine <=> dCDP + CMP (R02371). Catalysed by uridine kinase: l(2)k01209, Uck.
- Cytidine => CMP. dUTP + Cytidine <=> dUDP + CMP (R02372). Catalysed by uridine kinase: l(2)k01209, Uck.
- P1,P4-Bis(5'-uridyl) tetraphosphate => UTP. P1,P4-Bis(5'-uridyl) tetraphosphate + H2O <=> UTP + UMP (R00969, EC 3.6.1.17). Catalysed by bis(5'-nucleosidyl)-tetraphosphatase: Apf (122532175).
- Pseudouridine => Pseudouridine 5'-phosphate. ATP + Pseudouridine <=> ADP + Pseudouridine 5'-phosphate (R03315, EC 2.7.1.83). Catalysed by pseudouridylate synthase / pseudouridine kinase: 122533003.

## Modules complete in this genome
- Pyrimidine degradation, uracil => beta-alanine, thymine => 3-aminoisobutanoate (M00046)
- Pyrimidine ribonucleotide biosynthesis, UMP => UDP/UTP,CDP/CTP (M00052)
- Deoxyribonucleotide biosynthesis, ADP/GDP/CDP/UDP => dATP/dGTP/dCTP/dUTP (M00053)
